# Pentose phosphate pathway - Sulfurospirillum multivorans
KEGG pathway smul00030
Organism: Sulfurospirillum multivorans (Prokaryotes > Bacteria > Campylobacterota > Sulfurospirillum)
Derived from the reference map by orthology, which does not show that the pathway is active here.
Class: Metabolism > Carbohydrate metabolism

Pentose phosphate pathway, non-oxidative phase, fructose-6P => ribose-5P (module M00007, complete in this genome):
Step 1: D-Fructose 6-phosphate + D-Glyceraldehyde 3-phosphate <=> D-Erythrose 4-phosphate + D-Xylulose 5-phosphate (R01067, EC 2.2.1.1). Catalysed by transketolase: SMUL_2669.
Step 2: D-Erythrose 4-phosphate + D-Fructose 6-phosphate <=> Sedoheptulose 7-phosphate + D-Glyceraldehyde 3-phosphate. Sedoheptulose 7-phosphate + D-Glyceraldehyde 3-phosphate <=> D-Erythrose 4-phosphate + D-Fructose 6-phosphate (R08575, EC 2.2.1.2). Catalysed by transaldolase: tal (SMUL_0285).
Step 3: Sedoheptulose 7-phosphate + D-Glyceraldehyde 3-phosphate <=> D-Ribose 5-phosphate + D-Xylulose 5-phosphate (R01641, EC 2.2.1.1). Catalysed by transketolase: SMUL_2669.
Step 4: D-Xylulose 5-phosphate <=> D-Ribulose 5-phosphate. D-Ribulose 5-phosphate <=> D-Xylulose 5-phosphate (R01529, EC 5.1.3.1). Catalysed by ribulose-phosphate 3-epimerase: rpe (SMUL_2245).
Step 5: D-Ribulose 5-phosphate <=> D-Ribose 5-phosphate. D-Ribose 5-phosphate <=> D-Ribulose 5-phosphate (R01056, EC 5.3.1.6). Catalysed by ribose 5-phosphate isomerase B: rpiB (SMUL_1058).

Pentose phosphate pathway (Pentose phosphate cycle) (module M00004, partly present):
Step 1: beta-D-Glucose 6-phosphate => D-Glucono-1,5-lactone 6-phosphate. Reaction R02736 or R10907. No gene is listed for this step.
Step 2: D-Glucono-1,5-lactone 6-phosphate => 6-Phospho-D-gluconate. Reaction R02035. No gene is listed for this step.
Step 3: 6-Phospho-D-gluconate => D-Ribulose 5-phosphate. Reaction R01528 or R10221. No gene is listed for this step.
Step 4: D-Ribulose 5-phosphate <=> D-Xylulose 5-phosphate. Reaction R01529 (rpe), as in step 4 of module M00007.
Step 5: From the product of step 3: D-Ribulose 5-phosphate <=> D-Ribose 5-phosphate. Reaction R01056 (rpiB), as in step 5 of module M00007.
Step 6: D-Ribose 5-phosphate + D-Xylulose 5-phosphate <=> Sedoheptulose 7-phosphate + D-Glyceraldehyde 3-phosphate. Reaction R01641 (SMUL_2669), as in step 3 of module M00007.
Step 7: Sedoheptulose 7-phosphate + D-Glyceraldehyde 3-phosphate <=> D-Erythrose 4-phosphate + D-Fructose 6-phosphate. Reaction R08575 (tal), as in step 2 of module M00007.
Step 8: D-Erythrose 4-phosphate + D-Xylulose 5-phosphate <=> D-Fructose 6-phosphate + D-Glyceraldehyde 3-phosphate. Reaction R01067 (SMUL_2669), as in step 1 of module M00007.
Step 9: D-Fructose 6-phosphate <=> alpha-D-Glucose 6-phosphate. alpha-D-Glucose 6-phosphate <=> D-Fructose 6-phosphate (R13199, EC 5.3.1.9). Catalysed by glucose-6-phosphate isomerase: pgi (SMUL_1418).
Step 10: alpha-D-Glucose 6-phosphate <=> beta-D-Glucose 6-phosphate (R02739, EC 5.3.1.9). Catalysed by glucose-6-phosphate isomerase: pgi.

Further reactions:
  D-Fructose 1,6-bisphosphate <=> D-Glyceraldehyde 3-phosphate. D-Fructose 1,6-bisphosphate <=> Glycerone phosphate + D-Glyceraldehyde 3-phosphate (R01068, EC 4.1.2.13). Catalysed by fructose-bisphosphate aldolase, class II: fba (SMUL_1920).
  D-Ribose 5-phosphate <=> 5-Phospho-alpha-D-ribose 1-diphosphate. ATP + D-Ribose 5-phosphate <=> AMP + 5-Phospho-alpha-D-ribose 1-diphosphate (R01049, EC 2.7.6.1). Catalysed by ribose-phosphate pyrophosphokinase: prs (SMUL_0392).
  D-Glyceraldehyde => D-Glycerate. D-Glyceraldehyde + H2O + Oxidized ferredoxin <=> D-Glycerate + H+ + Reduced ferredoxin (R08571, EC 1.2.7.5). Catalysed by aldehyde:ferredoxin oxidoreductase: aor (SMUL_2394).
  D-Xylulose 5-phosphate => D-Glyceraldehyde 3-phosphate. D-Xylulose 5-phosphate + Orthophosphate <=> Acetyl phosphate + D-Glyceraldehyde 3-phosphate + H2O (R01621, EC 4.1.2.9). Catalysed by xylulose-5-phosphate/fructose-6-phosphate phosphoketolase: SMUL_0440.
  D-Fructose 1,6-bisphosphate => D-Fructose 6-phosphate. D-Fructose 1,6-bisphosphate + H2O <=> D-Fructose 6-phosphate + Orthophosphate (R00762, EC 3.1.3.11). Catalysed by fructose-1,6-bisphosphatase I: fbp (SMUL_0881).
  alpha-D-Glucose 6-phosphate <=> beta-D-Fructose 6-phosphate (R02740, EC 5.3.1.9). Catalysed by glucose-6-phosphate isomerase: pgi.
  alpha-D-Ribose 1-phosphate <=> D-Ribose 5-phosphate (R01057, EC 5.4.2.2). Catalysed by phosphomannomutase / phosphoglucomutase: SMUL_2488.

Modules complete in this genome:
  PRPP biosynthesis, ribose-5P => PRPP (M00005)
  Pentose phosphate pathway, non-oxidative phase, fructose-6P => ribose-5P (M00007)
